Alginate biosynthesis in Methylococcus capsulatus str. Bath

Class: Glycan biosynthesis. Proteins placed by automatic annotation (unreviewed entries).

Other members. Genes: MCA3074 (Q602I9), MCA1162 (Q609R6), MCA0616 (Q60B65), MCA0615 (Q60B66)
